Type II secretion/Type IV pili in Pseudorhodobacter turbinis S12M18

Genome GCF_005234135.1 (Alphaproteobacteria); 1 of 27 orthologous groups present.

- PilF, Type IV pilus assembly pilotin PilF, contains TPR repeats (COG3063): EOK75_RS18360 (WP_137195458.1, 186 aa)
Not found in this genome: EpsS (COG6003), FimT (COG4970), GspC (COG3031), GspD (COG1450), GspE (COG2804), GspF (COG1459), GspL (COG4972), GspM (COG3166), GspN (COG6001), GspO (COG1989), GspO (COG2165), GspS (COG6002), ComE (COG4796), PulJ (COG4795), PilO (COG3167), FimV (COG3170), PilA (COG4969), PilE (COG4968), PilJ (COG6004), PilT (COG2805), PilV (COG4967), PilW (COG4966), PilX (COG4726), PilY1 (COG3419), PilX2 (COG6006), PilY2 (COG6005)
